Organism: Hymenobacter coccineus. Proteins placed by automatic annotation (unreviewed entries).

Sub-pathway: GMP from XMP (L-Gln route)
Step 1 of 1: GMP synthase (glutamine-hydrolyzing) (EC 6.3.5.2). Genes: guaA (BEN49_06260, A0A1G1TIF6)
  XMP + L-glutamine + ATP + H2O = GMP + L-glutamate + AMP + diphosphate + 2 H(+) [RHEA:11680]

Pathway: GMP biosynthesis (purine metabolism) in Hymenobacter coccineus.
